GDP-L-fucose biosynthesis via de novo pathway in Monopterus albus

Class: Nucleotide-sugar biosynthesis. Proteins placed by automatic annotation (unreviewed entries).

Sub-pathway: GDP-L-fucose from GDP-alpha-D-mannose
Step 1 of 2: GDP-mannose 4,6-dehydratase (EC 4.2.1.47). Genes: ENSMALG00000022261.1 (A0A3Q3KFU5)
  GDP-alpha-D-mannose = GDP-4-dehydro-alpha-D-rhamnose + H2O [RHEA:23820]

Not placed at a step:
Other members. Genes: ENSMALG00000022243.1 (A0A3Q3KQV2)
